# Quorum sensing - Algihabitans albus
KEGG pathway aalu02024
Organism: Algihabitans albus (Prokaryotes > Bacteria > Alphaproteobacteria > Algihabitans)
The steps and any description are KEGG's general ones. This genome's genes are matched to them by orthology.
Only part of this genome's gene assignments is listed here.
Class: Cellular Processes > Cellular community - prokaryotes

[Genes]
- ribA (ABWI00_16780): (GenBank) GTP cyclohydrolase II [K01497; EC 3.5.4.25]
- ABWI00_16480: class II 3-deoxy-7-phosphoheptulonate synthase [K01626; EC 2.5.1.54]
- trpE (ABWI00_04800): (GenBank) anthranilate synthase component I [K01657; EC 4.1.3.27]
- ABWI00_06505: aminodeoxychorismate/anthranilate synthase component II [K01658; EC 4.1.3.27]
- ABWI00_12015: class I adenylate-forming enzyme family protein [K01897; EC 6.2.1.3]
- ABWI00_12495: AMP-dependent synthetase/ligase [K01897; EC 6.2.1.3]
- ABWI00_13070: AMP-binding protein [K01897; EC 6.2.1.3]
- ABWI00_17490: AMP-binding protein [K01897; EC 6.2.1.3]
- ABWI00_19355: AMP-binding protein [K01897; EC 6.2.1.3]
- ABWI00_00595: ABC transporter ATP-binding protein [K01996]
- ABWI00_04055: ABC transporter ATP-binding protein [K01996]
- ABWI00_04065: branched-chain amino acid ABC transporter permease [K01998]
- ABWI00_13000: branched-chain amino acid ABC transporter permease [K01998]
- ABWI00_19370: branched-chain amino acid ABC transporter permease [K01998]
- ABWI00_00615: ABC transporter substrate-binding protein [K01999]
- ABWI00_01440: ABC transporter substrate-binding protein [K01999]
- ABWI00_03400: ABC transporter substrate-binding protein [K01999]
- ABWI00_14420: ABC transporter substrate-binding protein [K01999]
- ABWI00_00180: ABC transporter ATP-binding protein [K02052]
- ABWI00_00185: ABC transporter permease [K02054]
- ABWI00_11560: ABC transporter substrate-binding protein [K02055]
- secA (ABWI00_20110): (GenBank) preprotein translocase subunit SecA [K03070; EC 7.4.2.8]
- secB (ABWI00_14910): preprotein translocase subunit SecB [K03071]
- secE (ABWI00_03610): preprotein translocase subunit SecE [K03073]
- secG (ABWI00_04815): preprotein translocase subunit SecG [K03075]
- secY (ABWI00_03770): preprotein translocase subunit SecY [K03076]
- ffh (ABWI00_14995): (GenBank) signal recognition particle protein [K03106; EC 3.6.5.4]
- ftsY (ABWI00_15015): fused signal recognition particle receptor [K03110]
- yajC (ABWI00_05015): preprotein translocase subunit YajC [K03210]
- yidC (ABWI00_17535): YidC/Oxa1 family membrane protein insertase [K03217]
- hfq (ABWI00_04955): host factor-I protein [K03666]
- ABWI00_03035: Fur family transcriptional regulator [K09823]
- ribD (ABWI00_05075): (GenBank) bifunctional diaminohydroxyphosphoribosylaminopyrimidine deaminase/5-amino-6-(5-phosphoribosylamino)uracil reductase RibD [K11752; EC 3.5.4.26, 1.1.1.193]
- ABWI00_02865: acyl-homoserine-lactone synthase [K22955; EC 2.3.1.184]
